A KEGG organism pathway
Organism: Bacillus velezensis YAU B9601-Y2 (Prokaryotes > Bacteria > Bacilli > Bacillus)
Genes are placed on KEGG's reference pathway by orthology. The organism may not use every step.

Reactions
L-Glutamate => L-Glutamyl 5-phosphate. ATP + L-Glutamate <=> ADP + L-Glutamyl 5-phosphate (R00239, EC 2.7.2.11). Catalysed by glutamate 5-kinase: proJ (BANAU_1989), proB (BANAU_1229).
L-Glutamyl 5-phosphate => L-Glutamate 5-semialdehyde. L-Glutamate 5-semialdehyde + Orthophosphate + NADP+ <=> L-Glutamyl 5-phosphate + NADPH + H+ (R03313, EC 1.2.1.41). Catalysed by glutamate-5-semialdehyde dehydrogenase: proA (BANAU_1230).

The pathway described above: Carbapenem biosynthesis - Bacillus velezensis YAU B9601-Y2
KEGG pathway bya00332
Class: Metabolism > Biosynthesis of other secondary metabolites

Carbapenems are broad-spectrum beta-lactam antibiotics, which are often considered as the antibiotics of last resort. A naturally occurring carbapenem, thienamycin, was first discovered in Streptomyces cattleya. This diagram shows how a simple carbapenem, carbapenem-3-carboxylate, is synthesized from malonyl-CoA and pyrroline-5-carboxylate. For structurally complex carbapenems, such as thienamycin, olivanic acid, epi-thienamycin and carbapenems of the OA-6129 group, uncertainty remains about the mechanism and timing for the inversion of the C-5 carbapenam bridgehead, the desaturation of the C-2/C-3 bond and the attachment of the C-2 and C-6 side chains.
